One subsystem of EMBL GEMs Flavobacterium crassostreae LPB0076, a genome-scale metabolic model of Flavobacterium crassostreae LPB0076: 3 reactions and 1 gene.
The model file names no subsystems; reactions are grouped by the subsystem or pathway that their identifiers have in BiGG, VMH, KEGG or MetaCyc, so a group may be only a fragment of its pathway.

1. Hydrolysis of galactomannan (extracellular)
   149 H2O + Galactomannan (n=600 repeat units mannose, alpha-1,4 man) → 150 Galactomannan(n=4 repeat units mannose, alpha-1,4 man)  (extracellular space)
   Genes: WP_066331870.1

2. Hydrolysis of galactomannan (extracellular)
   99 H2O + Galactomannan (n=600 repeat units mannose, alpha-1,4 man) → 100 Galactomannan(n=6 repeat units mannose, alpha-1,4 man)  (extracellular space)
   Genes: WP_066331870.1

3. Hydrolysis of galactomannan (extracellular)
   124 H2O + Galactomannan (n=600 repeat units mannose, alpha-1,4 man) → 75 Galactomannan(n=4 repeat units mannose, alpha-1,4 man) + 50 Galactomannan(n=6 repeat units mannose, alpha-1,4 man)  (extracellular space)
   Genes: WP_066331870.1

Subsystem: Mannan Metabolism